Organism: Oryza meridionalis
Source: PlantRegMap
Method: promoter scan with the factor's binding motif, no further support

Genes with the motif in their promoter (221):
OMERI04G23640, OMERI08G18340, OMERI03G24400, OMERI04G06250, OMERI07G13930, OMERI02G03200, OMERI03G06480, OMERI06G15110, OMERI04G22390, OMERI08G03110, OMERI03G21950, OMERI08G06400, OMERI01G30780, OMERI05G04960, OMERI01G25960, OMERI09G02370, OMERI06G03630, OMERI02G01020, OMERI07G02540, OMERI05G17590, OMERI05G03540, OMERI04G17670, OMERI03G36530, OMERI07G09480, OMERI03G11950,
OMERI01G26190, OMERI12G11530, OMERI06G22960, OMERI01G37240, OMERI04G13480, OMERI08G09170, OMERI07G21070, OMERI01G32500, OMERI02G29310, OMERI03G02650, OMERI01G33110, OMERI09G01080, OMERI03G36070, OMERI10G02360, OMERI09G00970, OMERI07G18170, OMERI05G14980, OMERI01G16890, OMERI04G02550, OMERI05G09870, OMERI08G01330, OMERI03G24340, OMERI09G05870, TRNA_407, OMERI12G01830,
OMERI06G25560, OMERI07G01600, OMERI01G05920, OMERI10G10790, OMERI03G22500, OMERI09G06290, OMERI08G18680, OMERI04G01150, OMERI12G13040, OMERI05G01010, OMERI07G02650, OMERI04G06850, OMERI08G13760, OMERI02G04890, OMERI03G30830, OMERI02G34110, OMERI06G22920, OMERI06G06180, OMERI05G02990, OMERI12G10860, OMERI04G11820, OMERI09G13050, OMERI03G38120, OMERI08G16100, OMERI02G00120,
OMERI05G14890, OMERI07G19290, OMERI03G04370, OMERI02G03410, OMERI01G09450, OMERI01G30210, OMERI05G17750, OMERI07G02130, OMERI02G01500, OMERI06G06600, OMERI02G32670, OMERI05G15380, OMERI04G00670, OMERI05G16760, OMERI06G00970, OMERI03G35310, OMERI03G35300, OMERI03G33820, OMERI03G19970, OMERI05G07440, OMERI04G05660, OMERI10G14040, OMERI07G00970, OMERI04G19520, OMERI10G00620,
OMERI11G17700, OMERI04G15130, OMERI10G04710, OMERI07G12900, OMERI02G04090, OMERI07G01480, OMERI04G10280, NCRNA_6706, NCRNA_27, OMERI10G10510, OMERI04G07590, OMERI12G03320, OMERI03G18490, OMERI05G17740, OMERI05G22120, OMERI07G16730, OMERI08G18870, OMERI06G16310, OMERI07G07790, OMERI05G00640, OMERI03G19160, OMERI04G20780, OMERI06G26940, OMERI03G18040, OMERI03G24440,
OMERI01G32360, OMERI05G00710, OMERI01G41470, OMERI01G31050, OMERI08G18440, OMERI05G17330, OMERI02G35200, OMERI06G27990, OMERI01G21570, OMERI03G31420, NCRNA_7134, OMERI12G09510, OMERI01G42030, OMERI12G11160, OMERI06G00200, NCRNA_7, OMERI01G20840, OMERI10G15150, OMERI01G42170, OMERI04G24580, OMERI08G11010, OMERI07G02960, OMERI02G23290, OMERI03G16660, OMERI12G13220,
OMERI11G18160, OMERI05G17010, OMERI01G41940, OMERI10G07520, OMERI01G00480, OMERI01G31130, OMERI04G17150, OMERI08G03120, OMERI03G24410, OMERI11G15610, OMERI02G15860, OMERI12G08080, OMERI10G04210, OMERI04G18040, OMERI10G09530, OMERI02G25020, OMERI03G29240, OMERI02G08100, OMERI06G09710, OMERI01G00310, OMERI04G00540, OMERI03G32390, OMERI03G21270, OMERI03G15680, OMERI11G06240,
OMERI08G17130, OMERI03G21190, OMERI01G00140, OMERI02G03770, OMERI06G25380, OMERI02G05910, OMERI03G36280, OMERI02G23550, OMERI06G27380, OMERI02G29320, OMERI03G26800, OMERI07G14120, OMERI11G13410, OMERI04G08520, OMERI07G20390, OMERI08G05520, OMERI01G10940, OMERI02G03550, NCRNA_438, OMERI05G00290, OMERI04G17660, OMERI10G00410, OMERI03G35780, OMERI02G20260, OMERI02G11170,
OMERI10G12790, OMERI06G00450, OMERI04G12320, OMERI06G14760, OMERI07G19650, OMERI11G01640, OMERI07G19660, OMERI06G03640, OMERI01G27570, OMERI12G06610, OMERI12G09100, OMERI03G34000, OMERI11G12430, OMERI06G04430, OMERI05G15370, OMERI08G12660, OMERI03G19100, OMERI09G12840, OMERI07G01710, OMERI05G03800, OMERI12G12200

Regulon: OMERI05G18250 targets
